Pathway: Chloroalkane and chloroalkene degradation - Salicibibacter kimchii
KEGG pathway rue00625
Organism: Salicibibacter kimchii (Prokaryotes > Bacteria > Bacilli > Salicibibacter)
Genes are placed on KEGG's reference pathway by orthology. The organism may not use every step.
Only part of this genome's gene assignments is listed here.
Class: Metabolism > Xenobiotics biodegradation and metabolism

Reactions:
- Formaldehyde => Formate. Formaldehyde + NAD+ + H2O <=> Formate + NADH + H+ (R00604, EC 1.2.1.46). Catalysed by glutathione-independent formaldehyde dehydrogenase: fdhA (DT065_07370), fdhA (DT065_10110).
- Chloroacetaldehyde => Chloroacetic acid. Chloroacetaldehyde + NAD+ + H2O <=> Chloroacetic acid + NADH + H+ (R05286, EC 1.2.1.3). Catalysed by aldehyde dehydrogenase (NAD+): DT065_06055, DT065_14125, DT065_14460.
- Chloroacetic acid => Glycolate. Chloroacetic acid + H2O <=> Glycolate + Hydrochloric acid (R05287, EC 3.8.1.2, 3.8.1.3). Catalysed by 2-haloacid dehalogenase: DT065_18545; haloacetate dehalogenase: DT065_06160.
- trans-3-Chloro-2-propene-1-ol => trans-3-Chloroallyl aldehyde. trans-3-Chloro-2-propene-1-ol + NAD+ <=> trans-3-Chloroallyl aldehyde + NADH + H+ (R05233, EC 1.1.1.1). Catalysed by S-(hydroxymethyl)glutathione dehydrogenase / alcohol dehydrogenase: DT065_13325; alcohol dehydrogenase, propanol-preferring: DT065_03650.
- trans-3-Chloroallyl aldehyde => trans-3-Chloroacrylic acid. trans-3-Chloroallyl aldehyde + H2O <=> trans-3-Chloroacrylic acid + 2 H+ (R05237, EC 1.2.1.3). Catalysed by aldehyde dehydrogenase (NAD+): DT065_06055, DT065_14125, DT065_14460.
- cis-3-Chloro-2-propene-1-ol => cis-3-Chloroallyl aldehyde. cis-3-Chloro-2-propene-1-ol + NAD+ <=> cis-3-Chloroallyl aldehyde + NADH + H+ (R05234, EC 1.1.1.1). Catalysed by S-(hydroxymethyl)glutathione dehydrogenase / alcohol dehydrogenase: DT065_13325; alcohol dehydrogenase, propanol-preferring: DT065_03650.
- cis-3-Chloroallyl aldehyde => cis-3-Chloroacrylic acid. cis-3-Chloroallyl aldehyde + H2O <=> cis-3-Chloroacrylic acid + 2 H+ (R05238, EC 1.2.1.3). Catalysed by aldehyde dehydrogenase (NAD+): DT065_06055, DT065_14125, DT065_14460.
